# Pseudomonas sp. St290

Carbohydrate-active enzymes of this genome, by CAZy family (locus or protein name [GenBank protein]).
Taxonomy ID: 1602166
Lineage: cellular organisms; Bacteria; Pseudomonadati; Pseudomonadota; Gammaproteobacteria; Pseudomonadales; Pseudomonadaceae; Pseudomonas; unclassified Pseudomonas
Glycoside Hydrolases (GH) in 29 proteins; GlycosylTransferases (GT) in 53 proteins; Polysaccharide Lyases (PL) in 5 proteins; Carbohydrate Esterases (CE) in 4 proteins; Auxiliary Activitys (AA) in 1 proteins; Carbohydrate-Binding Modules (CBM) in 9 proteins

GH3
  PBDP_1358 [BBH31821.1]
  PBDP_1881 [BBH32344.1]
GH13
  PBDP_2051 [BBH32514.1]
  PBDP_2052 [BBH32515.1]
  PBDP_3133 [BBH33596.1]
GH15
  PBDP_4036 [BBH34499.1]
GH19
  PBDP_1180 [BBH31643.1]
GH23
  PBDP_1685 [BBH32148.1]
  PBDP_4721 [BBH35184.1]
  PBDP_5601 (RspH) [BBH36064.1]
  PBDP_1806 (IagB) [BBH32269.1]
  PBDP_1868 [BBH32331.1]
GH23+CBM50+CBM50
  PBDP_2517 [BBH32980.1]
GH32
  PBDP_3487 [BBH33950.1]
GH37
  PBDP_3471 [BBH33934.1]
GH68
  PBDP_5187 (Lsc-1) [BBH35650.1]
GH73
  PBDP_1553 (FlgJ) [BBH32016.1]
GH77
  PBDP_3132 [BBH33595.1]
GH102
  PBDP_5473 [BBH35936.1]
GH103
  PBDP_5138 [BBH35601.1]
  PBDP_5145 (Sltb1) [BBH35608.1]
GH186
  PBDP_0429 [BBH30892.1]
  PBDP_1062 [BBH31525.1]
GHnc
  PBDP_4176 [BBH34639.1]
  PBDP_5144 [BBH35607.1]
GT2
  PBDP_4763 (Alg8) [BBH35226.1]
  PBDP_3831 [BBH34294.1]
  PBDP_0189 (PgaC) [BBH30652.1]
  PBDP_3823 [BBH34286.1]
  PBDP_0947 [BBH31410.1]
  PBDP_0503 [BBH30966.1]
  PBDP_1426 (PmrF) [BBH31889.1]
  PBDP_3926 [BBH34389.1]
  PBDP_3927 [BBH34390.1]
  PBDP_1557 [BBH32020.1]
  PBDP_3074 [BBH33537.1]
  PBDP_0430 [BBH30893.1]
GT2+GT2+GT4
  PBDP_1556 (fragment) [BBH32019.1]
GT2+GT4
  PBDP_1543 [BBH32006.1]
GT4
  PBDP_3924 [BBH34387.1]
  PBDP_5857 (WbpX) [BBH36320.1]
  PBDP_0545 [BBH31008.1]
  PBDP_1662 [BBH32125.1]
  PBDP_5858 (WbpY) [BBH36321.1]
  PBDP_0550 [BBH31013.1]
  PBDP_5859 [BBH36322.1]
  PBDP_5851 [BBH36314.1]
  PBDP_4883 [BBH35346.1]
  PBDP_5850 [BBH36313.1]
  PBDP_0539 [BBH31002.1]
  PBDP_4629 [BBH35092.1]
GT4+GT2
  PBDP_3829 [BBH34292.1]
GT5
  PBDP_3130 [BBH33593.1]
GT9
  PBDP_0537 [BBH31000.1]
  PBDP_0538 [BBH31001.1]
GT19
  PBDP_1136 [BBH31599.1]
GT28
  PBDP_4795 [BBH35258.1]
GT30
  PBDP_0562 [BBH31025.1]
GT35
  PBDP_0405 [BBH30868.1]
GT44
  PBDP_0678 [BBH31141.1]
GT51
  PBDP_4972 [BBH35435.1]
  PBDP_0458 [BBH30921.1]
  PBDP_5539 (MtgA) [BBH36002.1]
GT104
  PBDP_1703 [BBH32166.1]
GT119
  PBDP_4796 [BBH35259.1]
  PBDP_5146 (RodA) [BBH35609.1]
GT121
  PBDP_0552 [BBH31015.1]
  PBDP_3925 [BBH34388.1]
GTnc
  PBDP_1655 (Murg2) (fragment) [BBH32118.1]
  PBDP_2739 [BBH33202.1]
  PBDP_3837 [BBH34300.1]
  PBDP_0548 (SsG) [BBH31011.1]
  PBDP_2844 [BBH33307.1]
GTnc+GT2
  PBDP_3825 [BBH34288.1]
PL5
  PBDP_4769 [BBH35232.1]
PL7
  PBDP_3720 [BBH34183.1]
  PBDP_5458 [BBH35921.1]
  PBDP_5457 [BBH35920.1]
  PBDP_5459 [BBH35922.1]
CE4
  PBDP_4323 [BBH34786.1]
CE4+GH153
  PBDP_0188 [BBH30651.1]
CE9
  PBDP_4715 (NagA) [BBH35178.1]
CE11
  PBDP_4789 (LpxC) [BBH35252.1]
AA10+CBM73
  PBDP_0470 [BBH30933.1]
CBM48+GH13
  PBDP_3135 [BBH33598.1]
  PBDP_3131 (TreZ) [BBH33594.1]
  PBDP_2053 (GlgB) [BBH32516.1]
CBM50
  PBDP_0591 [BBH31054.1]
  PBDP_0332 [BBH30795.1]
  PBDP_1154 [BBH31617.1]
  PBDP_0072 [BBH30535.1]